CDP-diacylglycerol biosynthesis in Comamonas antarctica

Class: Phospholipid metabolism. Proteins placed by automatic annotation (unreviewed entries).

Sub-pathway: CDP-diacylglycerol from sn-glycerol 3-phosphate
Step 3 of 3: phosphatidate cytidylyltransferase (EC 2.7.7.41). Genes: HUK68_13105 (A0A6N1X7B1)
  a 1,2-diacyl-sn-glycero-3-phosphate + CTP + H(+) = a CDP-1,2-diacyl-sn-glycerol + diphosphate [RHEA:16229]
